L-kynurenine degradation in Qipengyuania flava

Class: Amino-acid degradation. Proteins placed by automatic annotation (unreviewed entries).

Sub-pathway: L-alanine and anthranilate from L-kynurenine
Step 1 of 1: kynureninase (EC 3.7.1.3). Genes: kynU (EKJ_01860, A0A3T1CED7)
  3-hydroxy-L-kynurenine + H2O = 3-hydroxyanthranilate + L-alanine + H(+) [RHEA:25143]
  L-kynurenine + H2O = anthranilate + L-alanine + H(+) [RHEA:16813]
